EMBL GEMs Thiohalorhabdus denitrificans HL 19: Pyrimidine metabolism
Organism: Thiohalorhabdus denitrificans HL 19
3 reactions and 2 genes.
The model file names no subsystems; reactions are grouped by the subsystem or pathway that their identifiers have in BiGG, VMH, KEGG or MetaCyc, so a group may be only a fragment of its pathway.

reaction | equation | compartment | EC | gene rule | PMID
DCMPDA: DCMP deaminase | DCMP + H+ + H2O ⇌ DUMP + Ammonium | cytosol | 3.5.4.12 | WP_054965104.1 | -
DCTPD2: DCTP deaminase | CTP + H+ + H2O → Ammonium + UTP | cytosol | 3.5.4.13 | WP_054965219.1 | -
ITCY: ITP:cytidine 5'-phosphotransferase | Cytidine + ITP → CMP + H+ + IDP | cytosol | 2.7.1.48 | - | -

Genes: WP_054965104.1, WP_054965219.1